Pyruvate fermentation in Lachnospira multipara

Class: Fermentation. Proteins placed by automatic annotation (unreviewed entries).

Sub-pathway: formate from pyruvate
Step 1 of 1: formate C-acetyltransferase (EC 2.3.1.54). Genes: SAMN05216537_1076 (A0A1H5UC99)
  formate + acetyl-CoA = pyruvate + CoA [RHEA:11844]
